Betaine biosynthesis via choline pathway in Caballeronia fortuita

Class: Amine and polyamine biosynthesis. Proteins placed by automatic annotation (unreviewed entries).

Sub-pathway: betaine from betaine aldehyde
Step 1 of 1: betaine-aldehyde dehydrogenase (EC 1.2.1.8); choline dehydrogenase (EC 1.1.99.1). Genes: betA (AWB77_02685, A0A158BDH2)
  betaine aldehyde + NAD(+) + H2O = glycine betaine + NADH + 2 H(+) [RHEA:15305]
  choline + A = betaine aldehyde + AH2 [RHEA:17433]
Step 1 of 1: betaine-aldehyde dehydrogenase (EC 1.2.1.8). Genes: betB (AWB77_02684, A0A158BDB4)
  betaine aldehyde + NAD(+) + H2O = glycine betaine + NADH + 2 H(+) [RHEA:15305]
  betaine aldehyde + NADP(+) + H2O = glycine betaine + NADPH + 2 H(+) [RHEA:30067]

Not placed at a step:
Other members. Genes: betI (AWB77_02683, A0A158BFE6)
